Serine biosynthesis in Salmonella enterica sub enterica serovar Typhimurium LT2

Genome GCF_000006945.2 (Gammaproteobacteria); 4 of 4 orthologous groups present.

- SerA, Phosphoglycerate dehydrogenase (COG0111; EC 1.1.1.95): STM1135 (NP_460106.1, 312 aa), STM2370 (NP_461312.1, 378 aa), STM3062 (NP_461978.1, 410 aa)
  (2R)-3-phosphoglycerate + NAD(+) = 3-phosphooxypyruvate + NADH + H(+)
- SerC, Phosphoserine aminotransferase (COG1932; EC 2.6.1.52): STM0977 (NP_459952.1, 362 aa)
  (1) O-phospho-L-serine + 2-oxoglutarate = 3-phosphooxypyruvate + L-glutamate. (2) 4-(phosphooxy)-L-threonine + 2-oxoglutarate = (R)-3-hydroxy-2-oxo-4-phosphooxybutanoate + L-glutamate
- SerB, Phosphoserine phosphatase (COG0560; EC 3.1.3.3): STM2197 (NP_461142.1, 295 aa), STM2569 (NP_461504.1, 211 aa), STM4578 (NP_463434.1, 322 aa)
  (1) O-phospho-L-serine + H2O = L-serine + phosphate. (2) O-phospho-D-serine + H2O = D-serine + phosphate
- GlyA, Glycine/serine hydroxymethyltransferase (COG0112; EC 2.1.2.1): STM2555 (NP_461490.1, 417 aa)
  (6R)-5,10-methylene-5,6,7,8-tetrahydrofolate + glycine + H2O = (6S)-5,6,7,8-tetrahydrofolate + L-serine
